Starch and sucrose metabolism - Bradysia coprophila
KEGG pathway bcoo00500
Organism: Bradysia coprophila (Eukaryotes > Animals > Insects > Diptera)
Projected from a reference pathway through KEGG orthologs, so not all of it need apply to this organism.
Class: Metabolism > Carbohydrate metabolism

Glycogen degradation, glycogen => glucose-6P (module M00855, complete in this genome):
1. Starch => D-Glucose 1-phosphate. Starch + Orthophosphate <=> Amylose + D-Glucose 1-phosphate (R02111, EC 2.4.1.1). Catalysed by glycogen phosphorylase: Glyp (119066745); glycogen debranching enzyme: 119077293.
2. D-Glucose 1-phosphate <=> D-Glucose 6-phosphate (R08639, EC 5.4.2.2). Catalysed by phosphoglucomutase: Pgm1 (119076429), Pgm2a (119081920).

Glycogen biosynthesis, glucose-1P => glycogen/starch (module M00854, partly present):
1. D-Glucose 1-phosphate => UDP-glucose. UTP + D-Glucose 1-phosphate <=> Diphosphate + UDP-glucose (R00289, EC 2.7.7.9). Catalysed by UTP--glucose-1-phosphate uridylyltransferase: UGP (119074881).
2. UDP-glucose => Amylose. UDP-glucose + Amylose <=> UDP + Amylose (R00292, EC 2.4.1.11). Catalysed by glycogen synthase: GlyS (119074199).
3. From the substrate of step 1: D-Glucose 1-phosphate => ADP-glucose. Reaction R00948. No gene is listed for this step.
4. ADP-glucose => Amylose. Reaction R02421. No gene is listed for this step.
5. Amylose <=> Starch (R02110, EC 2.4.1.18). Catalysed by 1,4-alpha-glucan branching enzyme: AGBE (119071166).

Further reactions:
  D-Glucose => D-Glucose 6-phosphate. ATP + D-Glucose <=> ADP + D-Glucose 6-phosphate (R00299, EC 2.7.1.1). Catalysed by hexokinase: 119066381, Hex-A (119070984), 119079496, 119081039, 119083460.
  D-Glucose 6-phosphate => D-Glucose. D-Glucose 6-phosphate + H2O <=> D-Glucose + Orthophosphate (R00303, EC 3.1.3.9). Catalysed by glucose-6-phosphatase: 119074499, 119080483.
  alpha,alpha-Trehalose => D-Glucose. alpha,alpha-Trehalose + H2O <=> 2 D-Glucose (R00010, EC 3.2.1.28). Catalysed by alpha,alpha-trehalase: 119072190, 119083546.
  D-Glucose 6-phosphate <=> D-Fructose 6-phosphate (R00771, EC 5.3.1.9). Catalysed by glucose-6-phosphate isomerase: Pgi (119085323).
  UDP-glucose + D-Glucose 6-phosphate => alpha,alpha'-Trehalose 6-phosphate. UDP-glucose + alpha-D-Glucose 6-phosphate <=> UDP + alpha,alpha'-Trehalose 6-phosphate (R02737, EC 2.4.1.15). Catalysed by trehalose 6-phosphate synthase/phosphatase: Tps1 (119078863).
  alpha,alpha'-Trehalose 6-phosphate => alpha,alpha-Trehalose. alpha,alpha'-Trehalose 6-phosphate + H2O <=> alpha,alpha-Trehalose + Orthophosphate (R02778, EC 3.1.3.12). Catalysed by trehalose 6-phosphate phosphatase: 119076539, 119082236; trehalose 6-phosphate synthase/phosphatase: Tps1.
  Cellulose => Cellodextrin. Cellulose + H2O <=> Cellulose + Cellodextrin (R11307, EC 3.2.1.4). Catalysed by endoglucanase: 119072165, 119073302, 119077612, 119079073, 119080716.
  Cellodextrin <=> Cellobiose (R11308, EC 3.2.1.4). Catalysed by endoglucanase: 119072165, 119073302, 119077612, 119079073, 119080716.
  Starch <=> Dextrin + Maltose (R02112, EC 3.2.1.1). Catalysed by alpha-amylase: 119071111, 119071114, 119071115, 119071116, 119071117, 119080227, 119082209, 119085813.
  Maltose => D-Glucose. Maltose + H2O <=> 2 D-Glucose (R00028, EC 3.2.1.20). Catalysed by alpha-glucosidase: 119066402, 119068349, 119073485, 119073487, 119074757, 119077079, 119077080, 119080831, 119083941, 119083998.
  Maltodextrin => Maltose. Maltodextrin + H2O <=> Maltose (R11262, EC 3.2.1.1). Catalysed by alpha-amylase: 119071111, 119071114, 119071115, 119071116, 119071117, 119080227, 119082209, 119085813.
  Sucrose => D-Glucose + D-Fructose. Sucrose + H2O <=> D-Fructose + D-Glucose (R00801, EC 3.2.1.20, 3.2.1.26). Catalysed by alpha-glucosidase: 119066402, 119068349, 119073485, 119073487, 119074757, 119077079, 119077080, 119080831, 119083941, 119083998; beta-fructofuranosidase: 119066849, 119069964, 119071900.
  D-Fructose => D-Fructose 6-phosphate. ATP + D-Fructose <=> ADP + D-Fructose 6-phosphate (R00760, EC 2.7.1.1). Catalysed by hexokinase: 119066381, Hex-A, 119079496, 119081039, 119083460.
  Sucrose 6-phosphate => D-Fructose + D-Glucose 6-phosphate. Sucrose 6-phosphate + H2O <=> D-Fructose + D-Glucose 6-phosphate (R03921, EC 3.2.1.26). Catalysed by beta-fructofuranosidase: 119066849, 119069964, 119071900.
  1,3-beta-D-Glucan => D-Glucose. 1,3-beta-D-Glucan + H2O <=> D-Glucose + 1,3-beta-D-Glucan (R00308, EC 3.2.1.58). Catalysed by glucan 1,3-beta-glucosidase: 119067363, 119068014, 119072025, 119073131, 119076412.

Modules complete in this genome:
  Glycogen degradation, glycogen => glucose-6P (M00855)
